A KEGG organism pathway
Organism: Campylobacter bilis (Prokaryotes > Bacteria > Campylobacterota > Campylobacter)
Genes are placed on KEGG's reference pathway by orthology. The organism may not use every step.
Only part of this genome's gene assignments is listed here.

[Reaction sequence 1 (genes listed for only part of it)]
1. Ammonia => L-Glutamine. ATP + L-Glutamate + Ammonia <=> ADP + Orthophosphate + L-Glutamine (R00253, EC 6.3.1.2). Catalysed by glutamine synthetase: glnA (ACEN41_02985).
2. L-Glutamine => Carbamoyl phosphate. 2 ATP + L-Glutamine + HCO3- + H2O <=> 2 ADP + Orthophosphate + L-Glutamate + Carbamoyl phosphate (R00575, EC 6.3.5.5). Catalysed by carbamoyl-phosphate synthase large subunit: carB (ACEN41_00935); carbamoyl-phosphate synthase small subunit: carA (ACEN41_06530).
3. Carbamoyl phosphate => L-Citrulline. Reaction R01398.
4. L-Citrulline => N-(L-Arginino)succinate. Reaction R01954.
5. N-(L-Arginino)succinate => L-Arginine. N-(L-Arginino)succinate <=> Fumarate + L-Arginine (R01086, EC 4.3.2.1). Catalysed by argininosuccinate lyase: argH (ACEN41_03975).
6. L-Arginine => CO2 + Ammonia. Reaction R13308.

[Further reactions]
N-Acetyl-L-glutamate => N-Acetyl-L-glutamate 5-phosphate. ATP + N-Acetyl-L-glutamate <=> ADP + N-Acetyl-L-glutamate 5-phosphate (R02649, EC 2.7.2.8). Catalysed by acetylglutamate kinase: argB (ACEN41_00710).
N-Acetyl-L-glutamate 5-phosphate => N-Acetyl-L-glutamate 5-semialdehyde. N-Acetyl-L-glutamate 5-semialdehyde + Orthophosphate + NADP+ <=> N-Acetyl-L-glutamate 5-phosphate + NADPH + H+ (R03443, EC 1.2.1.38). Catalysed by N-acetyl-gamma-glutamyl-phosphate reductase: argC (ACEN41_00700).
L-Glutamine => Ammonia. L-Glutamine + H2O <=> L-Glutamate + Ammonia (R00256, EC 6.3.5.5). Catalysed by carbamoyl-phosphate synthase large subunit: carB; carbamoyl-phosphate synthase small subunit: carA.
2-Oxoglutarate => L-Glutamate. L-Aspartate + 2-Oxoglutarate <=> Oxaloacetate + L-Glutamate (R00355, EC 2.6.1.1). Catalysed by aspartate aminotransferase: ACEN41_03245.

The pathway described above: Arginine biosynthesis - Campylobacter bilis
KEGG pathway cbii00220
Class: Metabolism > Amino acid metabolism
